A KEGG organism pathway
Organism: Pyrgilauda ruficollis (rufous-necked snowfinch) (Eukaryotes > Animals > Birds > Passeriformes)
Genes are placed on KEGG's reference pathway by orthology. The organism may not use every step.

Interactions and regulation (reference wiring, genes placed by orthology)
MMAB activates Cob(II)alamin by binding.
Cobamide coenzyme activates MMUT.
Cobamide coenzyme binds MMAA.
MMAA binds MMUT.
121355199 [CBLIF] binds Cyanocobalamin/Methylcobalamin/Cobamide coenzyme.
TCN2 binds Cyanocobalamin/Methylcobalamin/Cobamide coenzyme.
TCN2 dissociates from Cyanocobalamin/Methylcobalamin/Cobamide coenzyme.
Hydroxocobalamin/Cyanocobalamin/Methylcobalamin activates MMACHC by binding.
Cob(II)alamin binds MMADHC.
Cob(II)alamin activates MMADHC by binding.
MMADHC changes state to Cob(II)alamin.
[Methionine synthase]-cob(II)alamin activates MTRR by binding.

Genes
MTR (121363300): methionine synthase isoform X1 [K00548; EC 2.1.1.13]
MTRR (121358093): methionine synthase reductase isoform X1 [K00597; EC 1.16.1.8]
MMAB (121365114): corrinoid adenosyltransferase isoform X1 [K00798; EC 2.5.1.17]
MMUT (121360807): LOW QUALITY PROTEIN: methylmalonyl-CoA mutase, mitochondrial [K01847; EC 5.4.99.2]
ABCD4 (121355944): lysosomal cobalamin transporter ABCD4 isoform X1 [K05678; EC 7.6.2.8]
MMAA (121365236): GTPase [K07588; EC 3.6.5.-]
PRDX1 (121362234): peroxiredoxin-1 [K13279; EC 1.11.1.24]
121355199: gastric intrinsic factor [K14615]
LMBRD1 (121358910): LMBR1 domain-containing protein 1 [K14617]
MMACHC (121362233): cyanocobalamin reductase / alkylcobalamin dealkylase [K14618; EC 1.16.1.6, 2.5.1.151]
TCN2 (121365075): transcobalamin-2 [K14619]
ZNF143 (121352074): zinc finger protein 143/76 [K20828]
ZNF76 (121353188): zinc finger protein 143/76 [K20828]
MMADHC (121353445): cobalamin trafficking protein CblD [K26006]

This pathway is Cobalamin transport and metabolism - Pyrgilauda ruficollis (rufous-necked snowfinch).
KEGG pathway pruf04980
Class: Organismal Systems > Digestive system
